DNA replication in Streptomyces collinus Tu 365

Class: Genetic information processing. Proteins placed by automatic annotation (unreviewed entries).

Member: ribonucleoside-diphosphate reductase (EC 1.17.4.1). Genes: B446_24625 (S5V172), B446_24630 (S5VMH0)
  a 2'-deoxyribonucleoside 5'-diphosphate + [thioredoxin]-disulfide + H2O = a ribonucleoside 5'-diphosphate + [thioredoxin]-dithiol [RHEA:23252]
